RNA processing > pre-RNA splicing > spliceosome-associated non-snRNP factor activities
Manihot esculenta, MapMan bin assignment (MapMan store resource 540)

Identifier: 16.1.4
Parent bin: RNA processing > pre-RNA splicing
Child terms with annotated genes: RNA processing > pre-RNA splicing > spliceosome-associated non-snRNP factor activities > splicing factor (SR30/34) (4); RNA processing > pre-RNA splicing > spliceosome-associated non-snRNP factor activities > splicing factor (SLU7) (2); RNA processing > pre-RNA splicing > spliceosome-associated non-snRNP factor activities > splicing factor (PRP38) (1); RNA processing > pre-RNA splicing > spliceosome-associated non-snRNP factor activities > SMU splicing factor complex (2); RNA processing > pre-RNA splicing > spliceosome-associated non-snRNP factor activities > splicing factor (SCL28/30/33) (4); RNA processing > pre-RNA splicing > spliceosome-associated non-snRNP factor activities > splicing factor (SR45a) (5); RNA processing > pre-RNA splicing > spliceosome-associated non-snRNP factor activities > splicing factor (RS31/40/41) (2); RNA processing > pre-RNA splicing > spliceosome-associated non-snRNP factor activities > splicing factor (RSZ21/22) (4); RNA processing > pre-RNA splicing > spliceosome-associated non-snRNP factor activities > splicing factor (RSZ32/33) (2); RNA processing > pre-RNA splicing > spliceosome-associated non-snRNP factor activities > splicing factor (NSR) (4); RNA processing > pre-RNA splicing > spliceosome-associated non-snRNP factor activities > splicing factor (PTB) (2); RNA processing > pre-RNA splicing > spliceosome-associated non-snRNP factor activities > regulatory kinase (PRP4K) (2)

RNA processing > pre-RNA splicing > spliceosome-associated non-snRNP factor activities > splicing factor (SR30/34) (4):
LOC110612563, LOC110614767, LOC110622239, LOC110625847

RNA processing > pre-RNA splicing > spliceosome-associated non-snRNP factor activities > splicing factor (SLU7) (2):
LOC110627468, LOC110629633

RNA processing > pre-RNA splicing > spliceosome-associated non-snRNP factor activities > splicing factor (PRP38) (1):
manes.s013500

RNA processing > pre-RNA splicing > spliceosome-associated non-snRNP factor activities > SMU splicing factor complex (2):
- LOC110604011 (suppressor of mec-8 and unc-52 protein homolog 2)
- LOC110625771 (suppressor of mec-8 and unc-52 protein homolog 1)

RNA processing > pre-RNA splicing > spliceosome-associated non-snRNP factor activities > splicing factor (SCL28/30/33) (4):
LOC110622935, LOC110611433, LOC110624996, LOC110602223

RNA processing > pre-RNA splicing > spliceosome-associated non-snRNP factor activities > splicing factor (SR45a) (5):
LOC110601773 LOC110603970 LOC110617782 LOC110628128 LOC110630352

RNA processing > pre-RNA splicing > spliceosome-associated non-snRNP factor activities > splicing factor (RS31/40/41) (2):
- LOC110614269 (serine/arginine-rich splicing factor RS31)
- LOC110617176 (serine/arginine-rich splicing factor RS40)

RNA processing > pre-RNA splicing > spliceosome-associated non-snRNP factor activities > splicing factor (RSZ21/22) (4):
LOC110603859, LOC110629349, LOC110628544, LOC110611931

RNA processing > pre-RNA splicing > spliceosome-associated non-snRNP factor activities > splicing factor (RSZ32/33) (2):
- LOC110621237 (serine/arginine-rich splicing factor RS2Z32)
- LOC110622835 (serine/arginine-rich splicing factor RS2Z33)

RNA processing > pre-RNA splicing > spliceosome-associated non-snRNP factor activities > splicing factor (NSR) (4):
LOC110606004, LOC110607216, LOC110610672, LOC110625621

RNA processing > pre-RNA splicing > spliceosome-associated non-snRNP factor activities > splicing factor (PTB) (2):
- LOC110617652 (polypyrimidine tract-binding protein homolog 2)
- LOC110630026 (polypyrimidine tract-binding protein homolog 1)

RNA processing > pre-RNA splicing > spliceosome-associated non-snRNP factor activities > regulatory kinase (PRP4K) (2):
- LOC110599761 (serine/threonine-protein kinase prpf4B)
- LOC110616931 (serine/threonine-protein kinase prpf4B)
